Calvin cycle in Komagataeibacter sucrofermentans

Class: Carbohydrate biosynthesis. Proteins placed by automatic annotation (unreviewed entries).

Member: fructose-bisphosphate aldolase (EC 4.1.2.13). Genes: CFR77_03595 (A0A318QSY5)
  beta-D-fructose 1,6-bisphosphate = D-glyceraldehyde 3-phosphate + dihydroxyacetone phosphate [RHEA:14729]
